Carbon fixation pathways in prokaryotes - Desulfuromonas versatilis
KEGG pathway dve00720
Organism: Desulfuromonas versatilis (Prokaryotes > Bacteria > Thermodesulfobacteriota > Desulfuromonas)
Projected from a reference pathway through KEGG orthologs, so not all of it need apply to this organism.
Class: Metabolism > Energy metabolism

Carbon fixation is an important pathway for autotrophs living in various environments. Plants and cyanobacteria fix CO2 as organic compounds using solar energy mainly by the reductive pentose phosphate cycle (also called Calvin cycle, Calvin-Benson cycle, or Calvin-Benson-Bassham cycle). There are, at least, five additional carbon fixation pathways known to exist in autotrophic bacteria and archaea, which differ in reducing compounds, energy source, and oxygen sensitivity of enzymes. (i) The reductive citric acid cycle (Arnon-Buchanan cycle) is found in microaerophiles and anaerobes, such as green sulfur bacteria. In one complete turn of this cycle, four molecules of CO2 are fixed by the enzymes that are sensitive to oxygen, resulting in the production of one molecule of oxaloacetate, which is itself an intermediate of the cycle. (ii) The reductive acetyl-CoA pathway (Wood-Ljungdahl pathway) is found in strictly anaerobic bacteria and archaea (Proteobacteria, Planctomycetes, Spirochaetes, and Euryarchaeota), some of which are methane-forming. A bifunctional enzyme, carbon monoxide dehydrogenase/acetyl-CoA synthase, catalyzes the reactions from CO2 to CO and from CO2 to a methyl group, and then to generate acetyl-CoA. (iii) The 3-hydroxypropionate bicycle is found in some green non-sulphur bacteria of the family Chloroflexaceae. In one complete turn of this bicycle, three molecules of bicarbonate are converted into one molecule of pyruvate. In addition, this bicycle provides the secondary benefit of useful intermediates for biosynthesis: acetyl-CoA, glyoxylate, and succinyl-CoA. (iv) The hydroxypropionate-hydroxybutyrate cycle is found in aerobic Crenarchaeota, Acidianus, Metallosphaera, and Sulfolobales. Some of the intermediates and the carboxylation reactions are the same as in the 3-hydroxypropionate bicycle. One complete turn of this cycle generates two molecules of acetyl-CoA, one of which is reutilized in the the cycle and the other is removed for cell material biosynthesis. (v) The dicarboxylate-hydroxybutyrate cycle was named after its intermediates: succinate (a kind of dicarboxylate) and hydroxybutyrate. This cycle has been found only in Ignicoccus hospitals, a strictly anaerobic hyperthermophilic archaea. Recent genome study suggests that this cycle may exist in Desulfurococcales (to which Ignicoccus belongs) and Thermoproteales (a taxon close to the origin of archaea). The first half of the cycle, from acetyl-CoA to succinate-CoA, corresponds to the reductive citric acid cycle and the latter half of the cycle, from succinate-CoA to two molecules of acetyl-CoA, corresponds to the hydroxypropionate-hydroxybutyrate cycle.

## Phosphate acetyltransferase-acetate kinase pathway, acetyl-CoA => acetate (module M00579, complete in this genome)
1. Acetyl-CoA <=> Acetyl phosphate. Acetyl-CoA + Orthophosphate <=> CoA + Acetyl phosphate (R00230, EC 2.3.1.8). Catalysed by phosphate acetyltransferase: pta (DESUT3_12040).
2. Acetyl phosphate <=> Acetate. ATP + Acetate <=> ADP + Acetyl phosphate (R00315, EC 2.7.2.1). Catalysed by acetate kinase: ackA_1 (DESUT3_12050), ackA_2 (DESUT3_15300).

## Reductive citrate cycle (Arnon-Buchanan cycle) (module M00173, partly present)
1. Acetyl-CoA => Pyruvate. 2 Reduced ferredoxin + Acetyl-CoA + CO2 + 2 H+ <=> 2 Oxidized ferredoxin + Pyruvate + CoA (R01196, EC 1.2.7.1, 1.2.7.11). Catalysed by 2-oxoglutarate/2-oxoacid ferredoxin oxidoreductase subunit alpha: korA (DESUT3_16580), vorA (DESUT3_18840); 2-oxoglutarate/2-oxoacid ferredoxin oxidoreductase subunit beta: korB (DESUT3_16570), vorB (DESUT3_18850); pyruvate-ferredoxin/flavodoxin oxidoreductase: por_1 (DESUT3_02040), por_2 (DESUT3_15320). Alternatively: Pyruvate + CoA + Oxidized flavodoxin <=> Acetyl-CoA + CO2 + Reduced flavodoxin (R10866, EC 1.2.8.1). Catalysed by pyruvate-ferredoxin/flavodoxin oxidoreductase: por_1, por_2.
2. Pyruvate => Phosphoenolpyruvate. ATP + Pyruvate + H2O <=> AMP + Phosphoenolpyruvate + Orthophosphate (R00199, EC 2.7.9.2). Catalysed by pyruvate, water dikinase: ppsA (DESUT3_00520). Alternatively: ATP + Pyruvate + Orthophosphate <=> AMP + Phosphoenolpyruvate + Diphosphate (R00206, EC 2.7.9.1). Catalysed by pyruvate, orthophosphate dikinase: ppdK (DESUT3_30340).
3. Phosphoenolpyruvate => Oxaloacetate. Orthophosphate + Oxaloacetate <=> H2O + Phosphoenolpyruvate + CO2 (R00345, EC 4.1.1.31). Catalysed by phosphoenolpyruvate carboxylase: ppc (DESUT3_39010).
- Alternative to steps 2-3: Pyruvate => Oxaloacetate. ATP + Pyruvate + HCO3- <=> ADP + Orthophosphate + Oxaloacetate (R00344, EC 6.4.1.1). Catalysed by pyruvate carboxylase: pyc (DESUT3_26050); pyruvate carboxylase subunit B: DESUT3_09070.
4. Oxaloacetate => (S)-Malate. (S)-Malate + NAD+ <=> Oxaloacetate + NADH + H+ (R00342, EC 1.1.1.37). Catalysed by malate dehydrogenase: mdh (DESUT3_16600).
5. (S)-Malate <=> Fumarate. (S)-Malate <=> Fumarate + H2O (R01082, EC 4.2.1.2). Catalysed by fumarate hydratase, class I: fumB (DESUT3_24360); fumarate hydratase, class II: fumC (DESUT3_01750).
6. Fumarate <=> Succinate. Quinone + Succinate <=> Hydroquinone + Fumarate (R02164, EC 1.3.5.1). Catalysed by succinate dehydrogenase flavoprotein subunit: frdA_1 (DESUT3_23020), frdA_2 (DESUT3_28820); succinate dehydrogenase iron-sulfur subunit: frdB_1 (DESUT3_23010), frdB_2 (DESUT3_28830); succinate dehydrogenase cytochrome b subunit: frdC_1 (DESUT3_23030), frdC_2 (DESUT3_28810).
7. Succinate => Succinyl-CoA. ATP + Succinate + CoA <=> ADP + Orthophosphate + Succinyl-CoA (R00405, EC 6.2.1.5). Catalysed by succinyl-CoA synthetase alpha subunit: sucD_1 (DESUT3_01530), sucD_2 (DESUT3_04210); succinyl-CoA synthetase beta subunit: sucC_1 (DESUT3_01520), sucC_2 (DESUT3_04200).
8. Succinyl-CoA => 2-Oxoglutarate. 2 Reduced ferredoxin + Succinyl-CoA + CO2 + 2 H+ <=> 2 Oxidized ferredoxin + 2-Oxoglutarate + CoA (R01197, EC 1.2.7.11, 1.2.7.3). Catalysed by 2-oxoglutarate/2-oxoacid ferredoxin oxidoreductase subunit alpha: korA, vorA; 2-oxoglutarate/2-oxoacid ferredoxin oxidoreductase subunit beta: korB, vorB; 2-oxoglutarate ferredoxin oxidoreductase subunit delta: korD (DESUT3_16590), vorD (DESUT3_18830); 2-oxoglutarate ferredoxin oxidoreductase subunit gamma: korC (DESUT3_16560), vorC (DESUT3_18860).
9. 2-Oxoglutarate => Isocitrate. Isocitrate + NADP+ <=> 2-Oxoglutarate + CO2 + NADPH + H+ (R00267, EC 1.1.1.42). Catalysed by isocitrate dehydrogenase: icd (DESUT3_16610).
10. Isocitrate => cis-Aconitate. Isocitrate <=> cis-Aconitate + H2O (R01900, EC 4.2.1.3). Catalysed by aconitate hydratase 2 / 2-methylisocitrate dehydratase: acnB (DESUT3_16730); aconitate hydratase A / 2-methylisocitrate dehydratase: acnA (DESUT3_38380).
11. cis-Aconitate => Citrate. Citrate <=> cis-Aconitate + H2O (R01325, EC 4.2.1.3). Catalysed by aconitate hydratase 2 / 2-methylisocitrate dehydratase: acnB; aconitate hydratase A / 2-methylisocitrate dehydratase: acnA.
12. Citrate => (3S)-Citryl-CoA. Reaction R01322. No gene is listed for this step.
13. (3S)-Citryl-CoA => Oxaloacetate + Acetyl-CoA. (3S)-Citryl-CoA <=> Acetyl-CoA + Oxaloacetate (R00354, EC 4.1.3.34). Catalysed by citryl-CoA lyase: DESUT3_14480.

## Reductive acetyl-CoA pathway (Wood-Ljungdahl pathway) (module M00377, partly present)
1. CO2 => CO. CO + H2O + 2 Oxidized ferredoxin <=> CO2 + 2 Reduced ferredoxin + 2 H+ (R07157, EC 1.2.7.4). Catalysed by anaerobic carbon-monoxide dehydrogenase iron sulfur subunit: DESUT3_02290; anaerobic carbon-monoxide dehydrogenase catalytic subunit: DESUT3_02300.
2. From the substrate of step 1: CO2 => Formate. Formate + NADP+ <=> CO2 + NADPH + H+ (R00134, EC 1.17.1.10). Catalysed by formate dehydrogenase (NADP+) alpha subunit: sfrA (DESUT3_04350); formate dehydrogenase (NADP+) beta subunit: sfrB (DESUT3_04340).
3. Formate + Tetrahydrofolate => 10-Formyltetrahydrofolate. Tetrahydrofolate + Formate + ATP <=> ADP + Orthophosphate + 10-Formyltetrahydrofolate (R00943, EC 6.3.4.3). Catalysed by formate--tetrahydrofolate ligase: DESUT3_00610.
4. 10-Formyltetrahydrofolate => 5,10-Methenyltetrahydrofolate. 5,10-Methenyltetrahydrofolate + H2O <=> 10-Formyltetrahydrofolate + H+ (R01655, EC 3.5.4.9). Catalysed by methylenetetrahydrofolate dehydrogenase (NADP+) / methenyltetrahydrofolate cyclohydrolase: folD2 (DESUT3_11960).
5. 5,10-Methenyltetrahydrofolate => 5,10-Methylenetetrahydrofolate. 5,10-Methylenetetrahydrofolate + NADP+ <=> 5,10-Methenyltetrahydrofolate + NADPH (R01220, EC 1.5.1.5). Catalysed by methylenetetrahydrofolate dehydrogenase (NADP+) / methenyltetrahydrofolate cyclohydrolase: folD2.
6. 5,10-Methylenetetrahydrofolate => 5-Methyltetrahydrofolate. 5-Methyltetrahydrofolate + NAD+ <=> 5,10-Methylenetetrahydrofolate + NADH + H+ (R07168, EC 1.5.1.54). Catalysed by methylenetetrahydrofolate reductase (NADH): metF-1 (DESUT3_11980).
7. CO + 5-Methyltetrahydrofolate => Tetrahydrofolate + Acetyl-CoA. Reaction R02289 then R08433 or R10243. No gene is listed for this step.

## Further reactions
- Acetyl-CoA => Malonyl-CoA. ATP + Acetyl-CoA + HCO3- <=> ADP + Orthophosphate + Malonyl-CoA (R00742, EC 6.4.1.2). Catalysed by acetyl-CoA carboxylase, biotin carboxylase subunit: accC (DESUT3_17600); acetyl-CoA carboxylase carboxyl transferase subunit alpha: accA (DESUT3_23080); acetyl-CoA carboxylase carboxyl transferase subunit beta: accD (DESUT3_11510); acetyl-CoA carboxylase biotin carboxyl carrier protein: accB (DESUT3_17590).
- (S)-Methylmalonyl-CoA => (R)-Methylmalonyl-CoA. (R)-Methylmalonyl-CoA <=> (S)-Methylmalonyl-CoA (R02765, EC 5.1.99.1). Catalysed by methylmalonyl-CoA/ethylmalonyl-CoA epimerase: mceE (DESUT3_01210).
- (R)-Methylmalonyl-CoA <=> Succinyl-CoA (R00833, EC 5.4.99.2). Catalysed by methylmalonyl-CoA mutase: mcmA (DESUT3_01230).
- Acetoacetyl-CoA => Acetyl-CoA. 2 Acetyl-CoA <=> CoA + Acetoacetyl-CoA (R00238, EC 2.3.1.9). Catalysed by acetyl-CoA C-acetyltransferase: thlA (DESUT3_10500), DESUT3_13480.

## Modules complete in this genome
- Phosphate acetyltransferase-acetate kinase pathway, acetyl-CoA => acetate (M00579)
